Pathway: Arginine and proline metabolism - Anaplasma phagocytophilum HZ
KEGG pathway aph00330
Organism: Anaplasma phagocytophilum HZ (Prokaryotes > Bacteria > Alphaproteobacteria > Anaplasma)
Genes are placed on KEGG's reference pathway by orthology. The organism may not use every step.
Class: Metabolism > Amino acid metabolism

## Proline degradation, proline => glutamate (module M00970, complete in this genome)
1. L-Proline => (S)-1-Pyrroline-5-carboxylate. L-Proline + Quinone <=> (S)-1-Pyrroline-5-carboxylate + Hydroquinone (R01253, EC 1.5.5.2). Catalysed by RHH-type transcriptional regulator, proline utilization regulon repressor / proline dehydrogenase / delta 1-pyrroline-5-carboxylate dehydrogenase: putA (APH_0669).
2. (S)-1-Pyrroline-5-carboxylate <=> L-Glutamate 5-semialdehyde. L-Glutamate 5-semialdehyde <=> (S)-1-Pyrroline-5-carboxylate + H2O (R03314). Non-enzymatic.
3. L-Glutamate 5-semialdehyde => L-Glutamate. L-Glutamate 5-semialdehyde + NADP+ + H2O <=> L-Glutamate + NADPH + H+ (R13148, EC 1.2.1.88). Catalysed by RHH-type transcriptional regulator, proline utilization regulon repressor / proline dehydrogenase / delta 1-pyrroline-5-carboxylate dehydrogenase: putA.

## Further reactions
- L-Glutamate 5-semialdehyde => L-Glutamate. L-Glutamate 5-semialdehyde + NAD+ + H2O <=> L-Glutamate + NADH + H+ (R00245, EC 1.2.1.88). Catalysed by RHH-type transcriptional regulator, proline utilization regulon repressor / proline dehydrogenase / delta 1-pyrroline-5-carboxylate dehydrogenase: putA.
- (S)-1-Pyrroline-5-carboxylate => L-Glutamate. (S)-1-Pyrroline-5-carboxylate + NAD+ + 2 H2O <=> L-Glutamate + NADH + H+ (R00707, EC 1.2.1.88). Catalysed by RHH-type transcriptional regulator, proline utilization regulon repressor / proline dehydrogenase / delta 1-pyrroline-5-carboxylate dehydrogenase: putA.
- L-4-Hydroxyglutamate semialdehyde => L-erythro-4-Hydroxyglutamate. L-erythro-4-Hydroxyglutamate + NADH + H+ <=> L-4-Hydroxyglutamate semialdehyde + NAD+ + H2O (R05051, EC 1.2.1.88). Catalysed by RHH-type transcriptional regulator, proline utilization regulon repressor / proline dehydrogenase / delta 1-pyrroline-5-carboxylate dehydrogenase: putA.
- L-erythro-4-Hydroxyglutamate => (4R)-4-Hydroxy-2-oxoglutarate. L-erythro-4-Hydroxyglutamate + 2-Oxoglutarate <=> (4R)-4-Hydroxy-2-oxoglutarate + L-Glutamate (R05052, EC 2.6.1.1). Catalysed by aspartate aminotransferase: aspC (APH_0660).
- L-1-Pyrroline-3-hydroxy-5-carboxylate => L-erythro-4-Hydroxyglutamate. L-1-Pyrroline-3-hydroxy-5-carboxylate + NAD+ + 2 H2O <=> L-erythro-4-Hydroxyglutamate + NADH + H+ (R04444, EC 1.2.1.88). Catalysed by RHH-type transcriptional regulator, proline utilization regulon repressor / proline dehydrogenase / delta 1-pyrroline-5-carboxylate dehydrogenase: putA.
- L-1-Pyrroline-3-hydroxy-5-carboxylate => L-erythro-4-Hydroxyglutamate. L-1-Pyrroline-3-hydroxy-5-carboxylate + NADP+ + 2 H2O <=> L-erythro-4-Hydroxyglutamate + NADPH + H+ (R04445, EC 1.2.1.88). Catalysed by RHH-type transcriptional regulator, proline utilization regulon repressor / proline dehydrogenase / delta 1-pyrroline-5-carboxylate dehydrogenase: putA.

## Modules complete in this genome
- Proline degradation, proline => glutamate (M00970)
